EMBL GEMs Sulfitobacter donghicola DSW 25 KCTC 12864 JCM 14565: Cysteine Metabolism
Organism: Sulfitobacter donghicola DSW 25 KCTC 12864 JCM 14565
10 reactions and 15 genes.
The model file names no subsystems; reactions are grouped by the subsystem or pathway that their identifiers have in BiGG, VMH, KEGG or MetaCyc, so a group may be only a fragment of its pathway.

1. Alanyl aminopeptidase (cys-gly), EC 3.4.13.18
   Cys-Gly + H2O -> L-Cysteine + Glycine  (cytosol)
   Genes: WP_025058829.1 or WP_025060236.1 or WP_025060466.1

2. Cysteine Desulfhydrase, EC 4.4.1.8
   L-Cysteine + H2O -> Hydrogen sulfide + Ammonium + Pyruvate  (cytosol)
   Genes: WP_025058571.1

3. Cysteine synthase, EC 2.5.1.65
   O-Acetyl-L-serine + Hydrogen sulfide -> Acetate + L-Cysteine + H+  (cytosol)
   Genes: WP_025060162.1 or WP_025060540.1

4. Sulfate adenyltransferase, EC 2.7.7.4
   ATP + GTP + H2O + Sulfate -> Adenosine 5'-phosphosulfate + GDP + Phosphate + Diphosphate  (cytosol)
   Genes: WP_025059443.1

5. Adenylyl-sulfate kinase, EC 2.7.1.25
   Adenosine 5'-phosphosulfate + ATP -> ADP + H+ + 3'-Phosphoadenylyl sulfate  (cytosol)

6. Phosphoadenylyl-sulfate reductase (thioredoxin), EC 1.8.4.8
   3'-Phosphoadenylyl sulfate + Reduced thioredoxin -> 2 H+ + Adenosine 3',5'-bisphosphate + Sulfite + Oxidized thioredoxin  (cytosol)
   Genes: WP_025057773.1 or WP_025058790.1 or WP_025059010.1

7. 3',5'-bisphosphate nucleotidase, EC 3.1.3.7
   H2O + Adenosine 3',5'-bisphosphate -> AMP + Phosphate  (cytosol)
   Genes: WP_025059082.1 or WP_025060315.1

8. Phosphoadenylyl-sulfate reductase (glutaredoxin), EC 1.8.4.8
   Glutaredoxin (reduced) + 3'-Phosphoadenylyl sulfate -> Glutaredoxin (oxidized) + 2 H+ + Adenosine 3',5'-bisphosphate + Sulfite  (cytosol)
   Genes: WP_025059061.1

9. Serine O-acetyltransferase, EC 2.3.1.30
   Acetyl-CoA + L-Serine <-> O-Acetyl-L-serine + Coenzyme A  (cytosol)
   Genes: WP_025057822.1

10. O-acetyl-L-serine sulfhydrylase, EC 2.5.1.47
   O-Acetyl-L-serine + Thiosulfate -> Acetate + S-Sulfo-L-cysteine  (cytosol)
   Genes: WP_025058934.1